Siroheme biosynthesis in Marinomonas alcarazii

Class: Porphyrin-containing compound metabolism. Proteins placed by automatic annotation (unreviewed entries).

Other members. Genes: DFP75_10174 (A0A318VCG1)
